One subsystem of EMBL GEMs Moraxella caviae CCUG 355, a genome-scale metabolic model of Moraxella caviae CCUG 355: 29 reactions and 24 genes.
The model file names no subsystems; reactions are grouped by the subsystem or pathway that their identifiers have in BiGG, VMH, KEGG or MetaCyc, so a group may be only a fragment of its pathway.

- N2-Acetyl-L-ornithine + H2O => Acetate + Ornithine in the cytosol. Acetylornithine deacetylase (EC 3.5.1.16), no gene assigned.
- Carbamoyl phosphate + Ornithine <=> L-Citrulline + H+ + Phosphate in the cytosol. Ornithine carbamoyltransferase (EC 2.1.3.3), encoded by WP_078276444.1.
- L-Aspartate + ATP + L-Citrulline => AMP + N(omega)-(L-Arginino)succinate + H+ + Diphosphate in the cytosol. Argininosuccinate synthase (EC 6.3.4.5), encoded by WP_078277289.1.
- N(omega)-(L-Arginino)succinate <=> L-Arginine + Fumarate in the cytosol. Argininosuccinate lyase (EC 4.3.2.1), encoded by WP_078275603.1 or WP_078277289.1.
- 2-Oxoglutarate + Ornithine => L-Glutamate + L-Glutamate 5-semialdehyde in the cytosol. Ornithine transaminase (EC 2.6.1.13), encoded by WP_078276473.1 or WP_078276501.1.
- L-Glutamate 5-semialdehyde => 1-Pyrroline-5-carboxylate + H+ + H2O in the cytosol. L-glutamate 5-semialdehyde dehydratase (spontaneous), spontaneous (no gene).
- 1-Pyrroline-5-carboxylate + 2 H2O + NAD+ => L-Glutamate + H+ + NADH in the cytosol. 1-pyrroline-5-carboxylate dehydrogenase (EC 1.5.1.12), encoded by WP_078276503.1.
- Acetyl-CoA + L-Glutamate => N-Acetyl-L-glutamate + CoA + H+ in the cytosol. N-acetylglutamate synthase (EC 2.3.1.1), encoded by WP_078275542.1 or WP_078276461.1.
- N-Acetyl-L-glutamate + ATP => N-Acetyl-L-glutamyl 5-phosphate + ADP in the cytosol. Acetylglutamate kinase (EC 2.7.2.8), encoded by WP_078277175.1.
- N-Acetyl-L-glutamate 5-semialdehyde + NADP+ + Phosphate <=> N-Acetyl-L-glutamyl 5-phosphate + H+ + NADPH in the cytosol. N-acetyl-g-glutamyl-phosphate reductase (EC 1.2.1.38), encoded by WP_078277249.1.
- N2-Acetyl-L-ornithine + 2-Oxoglutarate <=> N-Acetyl-L-glutamate 5-semialdehyde + L-Glutamate in the cytosol. Acetylornithine transaminase (EC 2.6.1.11), encoded by WP_078276473.1.
- ATP + L-Glutamate => ADP + L-Glutamate 5-phosphate in the cytosol. Glutamate 5-kinase (EC 2.7.2.11), encoded by WP_078276561.1.
- L-Glutamate 5-phosphate + H+ + NADPH => L-Glutamate 5-semialdehyde + NADP+ + Phosphate in the cytosol. Glutamate-5-semialdehyde dehydrogenase (EC 1.2.1.41), encoded by WP_078276250.1.
- L-Glutamate + 2-keto-4-methylthiobutyrate => 2-Oxoglutarate + L-Methionine in the cytosol. 2-keto-4-methylthiobutyrate transamination (EC 2.6.1.5, 2.6.1.57), encoded by WP_078275547.1.
- 4-Aminobutanoate + 2-Oxoglutarate => L-Glutamate + Succinic semialdehyde in the cytosol. 4-aminobutyrate transaminase (EC 2.6.1.19), encoded by WP_078276473.1 or WP_078276926.1 or WP_078277272.1.
- H2O + NAD+ + Succinic semialdehyde => 2 H+ + NADH + Succinate in the cytosol. Succinate-semialdehyde dehydrogenase (NAD) (EC 1.2.1.24), encoded by WP_078276253.1.
- H2O + NADP+ + Succinic semialdehyde => 2 H+ + NADPH + Succinate in the cytosol. Succinate-semialdehyde dehydrogenase (NADP) (EC 1.2.1.79), encoded by WP_078276253.1.
- 2-Oxoglutarate + Putrescine => 4-Aminobutanal + L-Glutamate in the cytosol. Putrescine Transaminase (EC 2.6.1.82), no gene assigned.
- 4-Aminobutanal + H2O + NAD+ => 4-Aminobutanoate + 2 H+ + NADH in the cytosol. Aminobutyraldehyde dehydrogenase (EC 1.2.1.3), encoded by WP_078276702.1.
- 1-Pyrroline-5-carboxylate + 2 H+ + NADPH => NADP+ + L-Proline in the cytosol. Pyrroline-5-carboxylate reductase (EC 1.5.1.2), encoded by WP_078276624.1.
- FAD + L-Proline => 1-Pyrroline-5-carboxylate + FADH2 + H+ in the cytosol. Proline dehydrogenase (EC 1.5.99.8), encoded by WP_078276503.1.
- H2O + L-Prolinylglycine => Glycine + L-Proline in the cytosol. Aminopeptidase (pro-gly), encoded by WP_078275651.1 or WP_078276212.1 or WP_078276788.1.
- 2 ATP + L-Glutamine + H2O + Bicarbonate => 2 ADP + Carbamoyl phosphate + L-Glutamate + 2 H+ + Phosphate in the cytosol. Carbamoyl-phosphate synthase (glutamine-hydrolysing) (EC 6.3.5.5), encoded by WP_078276998.1 or WP_078277001.1 or (WP_078276998.1 and WP_078277001.1).
- 5-Methylthio-D-ribose + ATP => ADP + H+ + 5-Methylthio-5-deoxy-D-ribose 1-phosphate in the cytosol. 5-methylthioribose kinase (EC 2.7.1.100), no gene assigned.
- 5-Methylthio-5-deoxy-D-ribose 1-phosphate <=> 5-Methylthio-5-deoxy-D-ribulose 1-phosphate in the cytosol. 5-methylthioribose-1-phosphate isomerase (EC 5.3.1.23), no gene assigned.
- 5-Methylthio-5-deoxy-D-ribulose 1-phosphate => H2O + 2,3-diketo-5-methylthio-1-phosphopentane in the cytosol. 5-Methylthio-5-deoxy-D-ribulose 1-phosphate dehydratase (EC 4.2.1.109), no gene assigned.
- 3 H2O + 2,3-diketo-5-methylthio-1-phosphopentane => Formate + 6 H+ + Phosphate + 2-keto-4-methylthiobutyrate in the cytosol. 2 3 diketo 5 methylthio 1 phosphopentane degradation reaction, no gene assigned.
- Glutathionylspermidine + H2O => Reduced glutathione + Spermidine in the cytosol. Glutathionylspermidine amidase (EC 3.5.1.-, 3.5.1.78), encoded by WP_078276759.1.
- ATP + Reduced glutathione + Spermidine => ADP + Glutathionylspermidine + H+ + Phosphate in the cytosol. Glutathionylspermidine synthetase (EC 6.3.1.8, 6.3.1.9), encoded by WP_078276759.1.

Genes: WP_078276473.1, WP_078276926.1, WP_078277272.1, WP_078276702.1, WP_078277175.1, WP_078275542.1, WP_078276461.1, WP_078277249.1, WP_078275651.1, WP_078276212.1, WP_078276788.1, WP_078275603.1, WP_078277289.1, WP_078276998.1, WP_078277001.1, WP_078276250.1, WP_078276561.1, WP_078276759.1, WP_078276444.1, WP_078276501.1, WP_078276503.1, WP_078276624.1, WP_078276253.1, WP_078275547.1

Subsystem: Arginine and proline metabolism